Xylan degradation in Collybiopsis luxurians FD-317 M1

Class: Glycan degradation. Proteins placed by automatic annotation (unreviewed entries).

Other members. Genes: GYMLUDRAFT_180187 (A0A0D0CBQ2), GYMLUDRAFT_233371 (A0A0D0CCP0), GYMLUDRAFT_43206 (A0A0D0CQ39)
